Entner-Doudoroff pathway in Saccharothrix variisporea

Class: Carbohydrate metabolism. Proteins placed by automatic annotation (unreviewed entries).

Member: phosphogluconate dehydratase (EC 4.2.1.12). Genes: edd (DFJ66_3038, A0A495X6T5)
  6-phospho-D-gluconate = 2-dehydro-3-deoxy-6-phospho-D-gluconate + H2O [RHEA:17277]
